Pathway: Glycolysis / Gluconeogenesis - Yinghuangia sp. ASG 101
KEGG pathway yia00010
Organism: Yinghuangia sp. ASG 101 (Prokaryotes > Bacteria > Actinomycetota > Yinghuangia)
Genes are placed on KEGG's reference pathway by orthology. The organism may not use every step.
Class: Metabolism > Carbohydrate metabolism

Glycolysis is the process of converting glucose into pyruvate and generating small amounts of ATP (energy) and NADH (reducing power). It is a central pathway that produces important precursor metabolites: six-carbon compounds of glucose-6P and fructose-6P and three-carbon compounds of glycerone-P, glyceraldehyde-3P, glycerate-3P, phosphoenolpyruvate, and pyruvate. Acetyl-CoA, another important precursor metabolite, is produced by oxidative decarboxylation of pyruvate. When the enzyme genes of this pathway are examined in completely sequenced genomes, the reaction steps of three-carbon compounds from glycerone-P to pyruvate form a conserved core module, which is found in almost all organisms and which sometimes contains operon structures in bacterial genomes. Gluconeogenesis is a synthesis pathway of glucose from noncarbohydrate precursors. It is essentially a reversal of glycolysis with minor variations of alternative paths.

Glycolysis (Embden-Meyerhof pathway), glucose => pyruvate (module M00001, complete in this genome):
1. alpha-D-Glucose => alpha-D-Glucose 6-phosphate. ATP + alpha-D-Glucose <=> ADP + alpha-D-Glucose 6-phosphate (R01786, EC 2.7.1.2). Catalysed by glucokinase: glk (LO772_17270); glucokinase: LO772_24320, LO772_30135, LO772_02615, LO772_03915. Alternatively: Polyphosphate + alpha-D-Glucose <=> Polyphosphate + alpha-D-Glucose 6-phosphate (R02189, EC 2.7.1.63). Catalysed by polyphosphate glucokinase: LO772_22800.
2. alpha-D-Glucose 6-phosphate <=> D-Fructose 6-phosphate (R13199, EC 5.3.1.9). Catalysed by glucose-6-phosphate isomerase: pgi (LO772_03060).
3. D-Fructose 6-phosphate => D-Fructose 1,6-bisphosphate. ATP + D-Fructose 6-phosphate <=> ADP + D-Fructose 1,6-bisphosphate (R00756, EC 2.7.1.11). Catalysed by ATP-dependent phosphofructokinase / diphosphate-dependent phosphofructokinase: LO772_24355.
4. D-Fructose 1,6-bisphosphate <=> Glycerone phosphate + D-Glyceraldehyde 3-phosphate (R01068, EC 4.1.2.13). Catalysed by fructose-bisphosphate aldolase, class II: fbaA (LO772_16925).
5. Glycerone phosphate <=> D-Glyceraldehyde 3-phosphate. D-Glyceraldehyde 3-phosphate <=> Glycerone phosphate (R01015, EC 5.3.1.1). Catalysed by triosephosphate isomerase (TIM): tpiA (LO772_25125).
6. D-Glyceraldehyde 3-phosphate <=> 3-Phospho-D-glyceroyl phosphate. D-Glyceraldehyde 3-phosphate + Orthophosphate + NAD+ <=> 3-Phospho-D-glyceroyl phosphate + NADH + H+ (R01061, EC 1.2.1.12). Catalysed by glyceraldehyde 3-phosphate dehydrogenase (phosphorylating): gap (LO772_25115), gap (LO772_03025).
7. 3-Phospho-D-glyceroyl phosphate <=> 3-Phospho-D-glycerate. ATP + 3-Phospho-D-glycerate <=> ADP + 3-Phospho-D-glyceroyl phosphate (R01512, EC 2.7.2.3). Catalysed by phosphoglycerate kinase: LO772_25120.
8. 3-Phospho-D-glycerate <=> 2-Phospho-D-glycerate. 2-Phospho-D-glycerate <=> 3-Phospho-D-glycerate (R01518, EC 5.4.2.11). Catalysed by 2,3-bisphosphoglycerate-dependent phosphoglycerate mutase: LO772_15735.
9. 2-Phospho-D-glycerate <=> Phosphoenolpyruvate. 2-Phospho-D-glycerate <=> Phosphoenolpyruvate + H2O (R00658, EC 4.2.1.11). Catalysed by enolase 1/2/3: eno (LO772_20620).
10. Phosphoenolpyruvate => Pyruvate. ATP + Pyruvate <=> ADP + Phosphoenolpyruvate (R00200, EC 2.7.1.40). Catalysed by pyruvate kinase: pyk (LO772_24945).

Gluconeogenesis, oxaloacetate => fructose-6P (module M00003, complete in this genome):
1. Oxaloacetate => Phosphoenolpyruvate. GTP + Oxaloacetate <=> GDP + Phosphoenolpyruvate + CO2 (R00431, EC 4.1.1.32). Catalysed by phosphoenolpyruvate carboxykinase (GTP): LO772_20850. Alternatively: ITP + Oxaloacetate <=> IDP + Phosphoenolpyruvate + CO2 (R00726, EC 4.1.1.32). Catalysed by phosphoenolpyruvate carboxykinase (GTP): LO772_20850.
2. Phosphoenolpyruvate <=> 2-Phospho-D-glycerate. Reaction R00658 (eno), as in step 9 of module M00001.
3. 2-Phospho-D-glycerate <=> 3-Phospho-D-glycerate. Reaction R01518 (LO772_15735), as in step 8 of module M00001.
4. 3-Phospho-D-glycerate <=> 3-Phospho-D-glyceroyl phosphate. Reaction R01512 (LO772_25120), as in step 7 of module M00001.
5. 3-Phospho-D-glyceroyl phosphate <=> D-Glyceraldehyde 3-phosphate. Reaction R01061 (gap), as in step 6 of module M00001.
6. D-Glyceraldehyde 3-phosphate <=> Glycerone phosphate. Reaction R01015 (tpiA), as in step 5 of module M00001.
7. Glycerone phosphate + D-Glyceraldehyde 3-phosphate <=> D-Fructose 1,6-bisphosphate. Reaction R01068 (fbaA), as in step 4 of module M00001.
8. D-Fructose 1,6-bisphosphate => D-Fructose 6-phosphate. D-Fructose 1,6-bisphosphate + H2O <=> D-Fructose 6-phosphate + Orthophosphate (R00762, EC 3.1.3.11). Catalysed by fructose-1,6-bisphosphatase II: glpX (LO772_20960).

Pyruvate oxidation, pyruvate => acetyl-CoA (module M00307, complete in this genome):
1. Pyruvate + Thiamin diphosphate => 2-(alpha-Hydroxyethyl)thiamine diphosphate. Pyruvate + Thiamin diphosphate <=> 2-(alpha-Hydroxyethyl)thiamine diphosphate + CO2 (R00014, EC 1.2.4.1). Catalysed by pyruvate dehydrogenase E1 component: aceE (LO772_11050).
2. 2-(alpha-Hydroxyethyl)thiamine diphosphate + Enzyme N6-(lipoyl)lysine <=> [Dihydrolipoyllysine-residue acetyltransferase] S-acetyldihydrolipoyllysine + Thiamin diphosphate (R03270, EC 1.2.4.1). Catalysed by pyruvate dehydrogenase E1 component: aceE.
3. [Dihydrolipoyllysine-residue acetyltransferase] S-acetyldihydrolipoyllysine <=> Acetyl-CoA + Enzyme N6-(dihydrolipoyl)lysine. Acetyl-CoA + Enzyme N6-(dihydrolipoyl)lysine <=> CoA + [Dihydrolipoyllysine-residue acetyltransferase] S-acetyldihydrolipoyllysine (R02569, EC 2.3.1.12). Catalysed by pyruvate dehydrogenase E2 component (dihydrolipoyllysine-residue acetyltransferase): sucB (LO772_24095).
- Alternative to steps 1-3: Pyruvate => Acetyl-CoA. Pyruvate + CoA + NAD+ <=> Acetyl-CoA + CO2 + NADH + H+ (R00209, EC 1.2.1.104). Catalysed by pyruvate dehydrogenase E1 component: aceE; dihydrolipoyl dehydrogenase: lpdA (LO772_24100), lpdA (LO772_28200); pyruvate dehydrogenase E2 component (dihydrolipoyllysine-residue acetyltransferase): sucB. Alternatively: 2 Reduced ferredoxin + Acetyl-CoA + CO2 + 2 H+ <=> 2 Oxidized ferredoxin + Pyruvate + CoA (R01196, EC 1.2.7.11). Catalysed by 2-oxoglutarate/2-oxoacid ferredoxin oxidoreductase subunit alpha: LO772_14470; 2-oxoglutarate/2-oxoacid ferredoxin oxidoreductase subunit beta: LO772_14475.
4. Enzyme N6-(dihydrolipoyl)lysine <=> Enzyme N6-(lipoyl)lysine. Enzyme N6-(dihydrolipoyl)lysine + NAD+ <=> Enzyme N6-(lipoyl)lysine + NADH + H+ (R07618, EC 1.8.1.4). Catalysed by dihydrolipoyl dehydrogenase: lpdA.

Further reactions:
- alpha-D-Glucose <=> beta-D-Glucose (R01602, EC 5.1.3.3). Catalysed by aldose 1-epimerase: LO772_29200.
- beta-D-Glucose => beta-D-Glucose 6-phosphate. ATP + beta-D-Glucose <=> ADP + beta-D-Glucose 6-phosphate (R01600, EC 2.7.1.2). Catalysed by glucokinase: glk; glucokinase: LO772_24320, LO772_30135, LO772_02615, LO772_03915.
- beta-D-Glucose => beta-D-Glucose 6-phosphate. Polyphosphate + beta-D-Glucose <=> Polyphosphate + beta-D-Glucose 6-phosphate (R02187, EC 2.7.1.63). Catalysed by polyphosphate glucokinase: LO772_22800.
- alpha-D-Glucose 6-phosphate <=> beta-D-Glucose 6-phosphate (R02739, EC 5.3.1.9). Catalysed by glucose-6-phosphate isomerase: pgi.
- alpha-D-Glucose 6-phosphate <=> beta-D-Fructose 6-phosphate (R02740, EC 5.3.1.9). Catalysed by glucose-6-phosphate isomerase: pgi.
- D-Fructose 6-phosphate <=> D-Fructose 1,6-bisphosphate. Diphosphate + D-Fructose 6-phosphate <=> Orthophosphate + D-Fructose 1,6-bisphosphate (R00764, EC 2.7.1.90). Catalysed by ATP-dependent phosphofructokinase / diphosphate-dependent phosphofructokinase: LO772_24355.
- Pyruvate <=> Phosphoenolpyruvate. ATP + Pyruvate + Orthophosphate <=> AMP + Phosphoenolpyruvate + Diphosphate (R00206, EC 2.7.9.1). Catalysed by pyruvate, orthophosphate dikinase: ppdK (LO772_23595).
- Acetyl-CoA => Acetate. ATP + Acetate + CoA <=> ADP + Acetyl-CoA + Orthophosphate (R00229, EC 6.2.1.13). Catalysed by acetate---CoA ligase (ADP-forming): LO772_20185.
- Acetate => Acetyl-CoA. ATP + Acetate + CoA <=> AMP + Diphosphate + Acetyl-CoA (R00235, EC 6.2.1.1). Catalysed by acetyl-CoA synthetase: acs (LO772_19220).
- Acetaldehyde <=> Acetate. Acetaldehyde + NAD+ + H2O <=> Acetate + NADH + H+ (R00710, EC 1.2.1.3). Catalysed by aldehyde dehydrogenase (NAD+): LO772_25925, LO772_30015, LO772_30045, LO772_31035, LO772_34015, LO772_01695, LO772_02195, LO772_02205, LO772_03505, LO772_06075, LO772_06335, LO772_10795, LO772_13200.
- Ethanol <=> Acetaldehyde. Ethanol + NAD+ <=> Acetaldehyde + NADH + H+ (R00754, EC 1.1.1.1). Catalysed by alcohol dehydrogenase: LO772_15620; S-(hydroxymethyl)glutathione dehydrogenase / alcohol dehydrogenase: LO772_25345, LO772_02250, LO772_10565; alcohol dehydrogenase, propanol-preferring: LO772_33965, LO772_04830.

Compounds on the reference map, across all species:
Pyruvate; Acetyl-CoA; D-Glucose; Acetate; Oxaloacetate; Thiamin diphosphate; Phosphoenolpyruvate; Acetaldehyde; D-Fructose 6-phosphate; D-Glucose 1-phosphate; Glycerone phosphate; D-Glyceraldehyde 3-phosphate; (S)-Lactate; 3-Phospho-D-glycerate; beta-D-Glucose; 3-Phospho-D-glyceroyl phosphate; alpha-D-Glucose; D-Fructose 1,6-bisphosphate; Ethanol; 2-Phospho-D-glycerate; alpha-D-Glucose 6-phosphate; 2,3-Bisphospho-D-glycerate; beta-D-Glucose 6-phosphate; Salicin; 2-(alpha-Hydroxyethyl)thiamine diphosphate; Arbutin; Arbutin 6-phosphate; Salicin 6-phosphate; Enzyme N6-(lipoyl)lysine; Enzyme N6-(dihydrolipoyl)lysine; [Dihydrolipoyllysine-residue acetyltransferase] S-acetyldihydrolipoyllysine

Modules complete in this genome:
- Glycolysis, core module involving three-carbon compounds (M00002)
- Gluconeogenesis, oxaloacetate => fructose-6P (M00003)
- Glycolysis (Embden-Meyerhof pathway), glucose => pyruvate (M00001)
- Pyruvate oxidation, pyruvate => acetyl-CoA (M00307)

Related pathways:
- Citrate cycle (TCA cycle); Pentose phosphate pathway; Starch and sucrose metabolism; Pyruvate metabolism; Propanoate metabolism; Carbon fixation by Calvin cycle
